Bacterial cellulose biosynthesis in Frigidibacter mobilis

Class: Glycan metabolism. Proteins placed by automatic annotation (unreviewed entries).

Member: cellulose synthase (UDP-forming) (EC 2.4.1.12). Genes: AKL17_1361 (A0A159Z130)
  [(1->4)-beta-D-glucosyl](n) + UDP-alpha-D-glucose = [(1->4)-beta-D-glucosyl](n+1) + UDP + H(+) [RHEA:19929]
Other members. Genes: AKL17_1360 (A0A159Z132), AKL17_3072 (A0A159Z518), AKL17_3071 (A0A159Z734)
